superpathway of L-isoleucine biosynthesis I

Organism: Calotropis gigantea
Source: CgiganteaCyc enzyme list, placed on PMN pathways by enzyme name (computationally predicted pathway/genome database)

Identifier: PWY-3001
Pathway class: L-isoleucine Biosynthesis
Sub-pathways: L-isoleucine biosynthesis I (from threonine); L-threonine biosynthesis; L-homoserine biosynthesis; L-aspartate biosynthesis
Linked pathways: oxaloacetate -> TCA cycle I (prokaryotic)
Evidence in the reference record: computational

Summary (from the reference record of this pathway):
In AraCyc: This pathway has been computationally predicted to exist in Arabidopsis thaliana and has been filtered through a preliminary screen of human curation, during which it was assessed, based on various cues found in the literature (e.g.: chemical compounds found in Arabidopsis; mention of pathway/reactions), that the pathway might be relevant in Arabidopsis. Nevertheless, its existence in Arabidopsis requires to be experimentally ascertained. Further curation will ensue to confirm the first pass of validation.

Reaction steps:
[L-aspartate biosynthesis]
1. oxaloacetate + L-glutamate <=> L-aspartate + 2-oxoglutarate (EC 2.6.1.1; ASPAMINOTRANS-RXN)
   enzyme: aspartate transaminase, encoded by CAL_G018733, CAL_G011365, CAL_G011364, CAL_G011493, CAL_G000709, CAL_G014735, CAL_G002745
[L-homoserine biosynthesis]
2. L-aspartate + ATP => L-aspartyl-4-phosphate + ADP (EC 2.7.2.4; ASPARTATEKIN-RXN)
   enzyme: aspartate kinase, encoded by CAL_G013159, CAL_G010344
3. L-aspartyl-4-phosphate + NADPH + H+ <=> L-aspartate 4-semialdehyde + phosphate + NADP+ (EC 1.2.1.11; ASPARTATE-SEMIALDEHYDE-DEHYDROGENASE-RXN)
   enzyme: aspartate-semialdehyde dehydrogenase, encoded by CAL_G017387
4. L-aspartate 4-semialdehyde + NAD(P)H + H+ => L-homoserine + NAD(P)+ (EC 1.1.1.3; HOMOSERDEHYDROG-RXN)
   enzyme: homoserine dehydrogenase, encoded by CAL_G019179, CAL_G013159
[L-threonine biosynthesis]
5. L-homoserine + ATP => H+ + O-phospho-L-homoserine + ADP (EC 2.7.1.39; HOMOSERKIN-RXN)
   enzyme: homoserine kinase, encoded by CAL_G007455
6. O-phospho-L-homoserine + H2O => phosphate + L-threonine (EC 4.2.3.1; THRESYN-RXN)
   enzyme: threonine synthase, encoded by CAL_G001883
[L-isoleucine biosynthesis I (from threonine)]
7. L-threonine => (Z)-2-aminobutenoate + H2O (RXN-15122)
   enzyme: threonine deaminase, encoded by CAL_G000080, CAL_G000048, CAL_G000079, CAL_G000081
8. (Z)-2-aminobutenoate => 2-iminobutanoate (RXN-15121; spontaneous)
9. 2-iminobutanoate + H2O => 2-oxobutanoate + ammonium (EC 3.5.99.10; RXN-15123; spontaneous)
   follows step 7
10. H+ + pyruvate + 2-oxobutanoate => (S)-2-aceto-2-hydroxybutanoate + CO2 (EC 2.2.1.6; ACETOOHBUTSYN-RXN)
   no enzyme is linked to this step in the database
   follows step 7
11. H+ + (S)-2-aceto-2-hydroxybutanoate + NADPH => (R)-2,3-dihydroxy-3-methylpentanoate + NADP+ (EC 1.1.1.86; ACETOOHBUTREDUCTOISOM-RXN)
   no enzyme is linked to this step in the database
12. (R)-2,3-dihydroxy-3-methylpentanoate => (3S)-3-methyl-2-oxopentanoate + H2O (EC 4.2.1.9; DIHYDROXYMETVALDEHYDRAT-RXN)
   no enzyme is linked to this step in the database
13. L-glutamate + (3S)-3-methyl-2-oxopentanoate => L-isoleucine + 2-oxoglutarate (EC 2.6.1.42; BRANCHED-CHAINAMINOTRANSFERILEU-RXN)
   no enzyme is linked to this step in the database

Genes (17): CAL_G018733, CAL_G011365, CAL_G011364, CAL_G011493, CAL_G000709, CAL_G014735, CAL_G002745, CAL_G013159, CAL_G010344, CAL_G017387, CAL_G019179, CAL_G007455, CAL_G001883, CAL_G000080, CAL_G000048, CAL_G000079, CAL_G000081
